Organism: Arabidopsis thaliana
Source: MapMan bin assignment (Mercator4 X4, Ensembl Plants 39)

NUP214 cytoplasmic nucleoporin (1):
- LNO1 (Nuclear pore complex protein)

MapMan bin: RNA processing > messenger ribonucleoprotein particle (mRNP) > mRNP remodeling
Identifier: 16.9.2
Parent bin: RNA processing > messenger ribonucleoprotein particle (mRNP)
Child terms with annotated genes: RNA processing > messenger ribonucleoprotein particle (mRNP) > mRNP remodeling > NUP214 cytoplasmic nucleoporin (1)
